Gluconeogenesis in Oryzicola mucosus

Class: Carbohydrate biosynthesis. Proteins placed by automatic annotation (unreviewed entries).

Member: glucose-6-phosphate isomerase (EC 5.3.1.9). Genes: pgi (ICI42_01370, A0A8J6U3V5)
  alpha-D-glucose 6-phosphate = beta-D-fructose 6-phosphate [RHEA:11816]
Member: triose-phosphate isomerase (EC 5.3.1.1). Genes: tpiA (ICI42_16535, A0A8J6U369)
  D-glyceraldehyde 3-phosphate = dihydroxyacetone phosphate [RHEA:18585]
Member: phosphoenolpyruvate carboxykinase (ATP) (EC 4.1.1.49). Genes: pckA (ICI42_03595, A0A8J6PU54)
  oxaloacetate + ATP = phosphoenolpyruvate + ADP + CO2 [RHEA:18617]
Member: pyruvate carboxylase (EC 6.4.1.1). Genes: pyc (ICI42_05910, A0A8J6PFG6)
  hydrogencarbonate + pyruvate + ATP = oxaloacetate + ADP + phosphate + H(+) [RHEA:20844]
